A KEGG organism pathway
Organism: Corynebacterium propinquum (Prokaryotes > Bacteria > Actinomycetota > Corynebacterium)
The steps and any description are KEGG's general ones. This genome's genes are matched to them by orthology.

## Reaction sequence 1
Step 1: beta-D-Glucose 6-phosphate => D-Glucono-1,5-lactone 6-phosphate. beta-D-Glucose 6-phosphate + NADP+ <=> D-Glucono-1,5-lactone 6-phosphate + NADPH + H+ (R02736, EC 1.1.1.363, 1.1.1.49). Catalysed by glucose-6-phosphate 1-dehydrogenase: I6I69_00165. Alternatively: beta-D-Glucose 6-phosphate + NAD+ <=> D-Glucono-1,5-lactone 6-phosphate + NADH + H+ (R10907, EC 1.1.1.363). Catalysed by glucose-6-phosphate 1-dehydrogenase: I6I69_00165.
Step 2: D-Glucono-1,5-lactone 6-phosphate => 6-Phospho-D-gluconate. D-Glucono-1,5-lactone 6-phosphate + H2O <=> 6-Phospho-D-gluconate (R02035, EC 3.1.1.31). Catalysed by 6-phosphogluconolactonase: pgl (I6I69_00175).
Step 3: 6-Phospho-D-gluconate => D-Ribulose 5-phosphate. 6-Phospho-D-gluconate + NADP+ <=> D-Ribulose 5-phosphate + CO2 + NADPH + H+ (R01528, EC 1.1.1.44). Catalysed by 6-phosphogluconate dehydrogenase: gndA (I6I69_10860). Alternatively: 6-Phospho-D-gluconate + NAD+ <=> D-Ribulose 5-phosphate + CO2 + NADH + H+ (R10221, EC 1.1.1.343). Catalysed by 6-phosphogluconate dehydrogenase: gndA.

## Reaction sequence 2 (genes listed for only part of it)
Step 1: beta-D-Glucose 6-phosphate => D-Glucono-1,5-lactone 6-phosphate. Reaction R02736 (I6I69_00165), as in step 1 of reaction sequence 1. Alternatively: Reaction R10907 (I6I69_00165), as in step 1 of reaction sequence 1.
Step 2: D-Glucono-1,5-lactone 6-phosphate => 6-Phospho-D-gluconate. Reaction R02035 (pgl), as in step 2 of reaction sequence 1.
Step 3: 6-Phospho-D-gluconate => D-Ribulose 5-phosphate. Reaction R01528 (gndA), as in step 3 of reaction sequence 1. Alternatively: Reaction R10221 (gndA), as in step 3 of reaction sequence 1.
Step 4: D-Ribulose 5-phosphate <=> D-Xylulose 5-phosphate (R01529, EC 5.1.3.1). Catalysed by ribulose-phosphate 3-epimerase: rpe (I6I69_00245).
Step 5: From the product of step 3: D-Ribulose 5-phosphate <=> D-Ribose 5-phosphate. D-Ribose 5-phosphate <=> D-Ribulose 5-phosphate (R01056, EC 5.3.1.6). Catalysed by ribose 5-phosphate isomerase B: I6I69_08165.
Step 6: D-Ribose 5-phosphate + D-Xylulose 5-phosphate <=> Sedoheptulose 7-phosphate + D-Glyceraldehyde 3-phosphate. Sedoheptulose 7-phosphate + D-Glyceraldehyde 3-phosphate <=> D-Ribose 5-phosphate + D-Xylulose 5-phosphate (R01641, EC 2.2.1.1). Catalysed by transketolase: I6I69_00160.
Step 7: Sedoheptulose 7-phosphate + D-Glyceraldehyde 3-phosphate <=> D-Erythrose 4-phosphate + D-Fructose 6-phosphate. Reaction R08575. No gene is listed for this step.
Step 8: D-Erythrose 4-phosphate + D-Xylulose 5-phosphate <=> D-Fructose 6-phosphate + D-Glyceraldehyde 3-phosphate. D-Fructose 6-phosphate + D-Glyceraldehyde 3-phosphate <=> D-Erythrose 4-phosphate + D-Xylulose 5-phosphate (R01067, EC 2.2.1.1). Catalysed by transketolase: I6I69_00160.
Step 9: D-Fructose 6-phosphate <=> alpha-D-Glucose 6-phosphate. alpha-D-Glucose 6-phosphate <=> D-Fructose 6-phosphate (R13199, EC 5.3.1.9). Catalysed by glucose-6-phosphate isomerase: pgi (I6I69_08970).
Step 10: alpha-D-Glucose 6-phosphate <=> beta-D-Glucose 6-phosphate (R02739, EC 5.3.1.9). Catalysed by glucose-6-phosphate isomerase: pgi.

## Reaction sequence 3 (genes listed for only part of it)
Step 1: D-Ribulose 5-phosphate + Formaldehyde <=> D-arabino-Hex-3-ulose 6-phosphate. Reaction R05338. No gene is listed for this step.
Step 2: D-arabino-Hex-3-ulose 6-phosphate <=> D-Fructose 6-phosphate. Reaction R05339. No gene is listed for this step.
Step 3: D-Fructose 6-phosphate => D-Fructose 1,6-bisphosphate. ATP + D-Fructose 6-phosphate <=> ADP + D-Fructose 1,6-bisphosphate (R00756, EC 2.7.1.11). Catalysed by ATP-dependent phosphofructokinase / diphosphate-dependent phosphofructokinase: I6I69_10185.
Step 4: D-Fructose 1,6-bisphosphate <=> D-Glyceraldehyde 3-phosphate. D-Fructose 1,6-bisphosphate <=> Glycerone phosphate + D-Glyceraldehyde 3-phosphate (R01068, EC 4.1.2.13). Catalysed by fructose-bisphosphate aldolase, class II: fbaA (I6I69_07145).

## Further reactions
* D-Ribose 5-phosphate <=> 5-Phospho-alpha-D-ribose 1-diphosphate. ATP + D-Ribose 5-phosphate <=> AMP + 5-Phospho-alpha-D-ribose 1-diphosphate (R01049, EC 2.7.6.1). Catalysed by ribose-phosphate pyrophosphokinase: I6I69_09410.
* D-Fructose 6-phosphate <=> D-Fructose 1,6-bisphosphate. Diphosphate + D-Fructose 6-phosphate <=> Orthophosphate + D-Fructose 1,6-bisphosphate (R00764, EC 2.7.1.90). Catalysed by ATP-dependent phosphofructokinase / diphosphate-dependent phosphofructokinase: I6I69_10185.
* D-Fructose 1,6-bisphosphate => D-Fructose 6-phosphate. D-Fructose 1,6-bisphosphate + H2O <=> D-Fructose 6-phosphate + Orthophosphate (R00762, EC 3.1.3.11). Catalysed by fructose-1,6-bisphosphatase II: glpX (I6I69_09630).
* alpha-D-Glucose 6-phosphate <=> beta-D-Fructose 6-phosphate (R02740, EC 5.3.1.9). Catalysed by glucose-6-phosphate isomerase: pgi.
* D-Gluconic acid => 6-Phospho-D-gluconate. ATP + D-Gluconic acid <=> ADP + 6-Phospho-D-gluconate (R01737, EC 2.7.1.12). Catalysed by gluconokinase: I6I69_02875.

The pathway described above: Pentose phosphate pathway - Corynebacterium propinquum
KEGG pathway cprp00030
Class: Metabolism > Carbohydrate metabolism

The pentose phosphate pathway is a process of glucose turnover that produces NADPH as reducing equivalents and pentoses as essential parts of nucleotides. There are two different phases in the pathway. One is irreversible oxidative phase in which glucose-6P is converted to ribulose-5P by oxidative decarboxylation, and NADPH is generated. The other is reversible non-oxidative phase in which phosphorylated sugars are interconverted to generate xylulose-5P, ribulose-5P, and ribose-5P. Phosphoribosyl pyrophosphate (PRPP) formed from ribose-5P is an activated compound used in the biosynthesis of histidine and purine/pyrimidine nucleotides. This pathway map also shows the Entner-Doudoroff pathway where 6-P-gluconate is dehydrated and then cleaved into pyruvate and glyceraldehyde-3P.

## Modules complete in this genome
* PRPP biosynthesis, ribose-5P => PRPP (M00005)
* Pentose phosphate pathway, oxidative phase, glucose-6P => ribulose-5P (M00006)
